L-methionine biosynthesis via de novo pathway in Clostridium celatum DSM 1785

Class: Amino-acid biosynthesis. Proteins placed by automatic annotation (unreviewed entries).

Sub-pathway: L-homoserine from L-aspartate
Step 1 of 3: aspartate kinase (EC 2.7.2.4). Genes: HMPREF0216_03450 (L1Q331), HMPREF0216_03143 (L1Q451)
  L-aspartate + ATP = 4-phospho-L-aspartate + ADP [RHEA:23776]
Step 2 of 3: aspartate-semialdehyde dehydrogenase (EC 1.2.1.11). Genes: asd (HMPREF0216_02751, L1Q8P2)
  L-aspartate 4-semialdehyde + phosphate + NADP(+) = 4-phospho-L-aspartate + NADPH + H(+) [RHEA:24284]
Step 3 of 3: homoserine dehydrogenase (EC 1.1.1.3). Genes: HMPREF0216_03216 (L1Q3E2), HMPREF0216_00716 (L1QKM4), HMPREF0216_00719 (L1QKQ7)
  L-homoserine + NADP(+) = L-aspartate 4-semialdehyde + NADPH + H(+) [RHEA:15761]

Sub-pathway: L-methionine from L-homocysteine (MetH route)
Step 1 of 1: methionine synthase (EC 2.1.1.13). Genes: HMPREF0216_02149 (L1QEJ5)
  (6S)-5-methyl-5,6,7,8-tetrahydrofolate + L-homocysteine = (6S)-5,6,7,8-tetrahydrofolate + L-methionine [RHEA:11172]

Sub-pathway: O-acetyl-L-homoserine from L-homoserine
Step 1 of 1: homoserine O-acetyltransferase (EC 2.3.1.31). Genes: metAA (HMPREF0216_03046, L1Q5T8)
  L-homoserine + acetyl-CoA = O-acetyl-L-homoserine + CoA [RHEA:13701]
